Organism: Castanea mollissima
Source: PlantRegMap

Genes with the motif in their promoter (914):
augustus_masked-scaffold00010-abinit-gene-2.2 augustus_masked-scaffold00136-abinit-gene-1.3 augustus_masked-scaffold00183-abinit-gene-0.0 augustus_masked-scaffold00196-abinit-gene-0.0 augustus_masked-scaffold00209-abinit-gene-0.2 augustus_masked-scaffold00223-abinit-gene-1.2 augustus_masked-scaffold00332-abinit-gene-0.6 augustus_masked-scaffold00657-abinit-gene-0.12 augustus_masked-scaffold00686-abinit-gene-0.15 augustus_masked-scaffold00767-abinit-gene-0.2 augustus_masked-scaffold01016-abinit-gene-0.13 augustus_masked-scaffold01130-abinit-gene-0.2 augustus_masked-scaffold01146-abinit-gene-0.16 augustus_masked-scaffold01428-abinit-gene-0.2 augustus_masked-scaffold01765-abinit-gene-0.3 augustus_masked-scaffold01785-abinit-gene-0.15 augustus_masked-scaffold01931-abinit-gene-0.12 augustus_masked-scaffold01963-abinit-gene-0.11 augustus_masked-scaffold01963-abinit-gene-0.12 augustus_masked-scaffold02046-abinit-gene-0.5 augustus_masked-scaffold02635-abinit-gene-0.4 augustus_masked-scaffold02864-abinit-gene-0.1 augustus_masked-scaffold02931-abinit-gene-0.6 augustus_masked-scaffold03263-abinit-gene-0.0 augustus_masked-scaffold03273-abinit-gene-0.4
augustus_masked-scaffold03448-abinit-gene-0.0 augustus_masked-scaffold03516-abinit-gene-0.6 augustus_masked-scaffold03700-abinit-gene-0.1 augustus_masked-scaffold03705-abinit-gene-0.3 augustus_masked-scaffold03769-abinit-gene-0.6 augustus_masked-scaffold04492-abinit-gene-0.0 augustus_masked-scaffold05079-abinit-gene-0.11 augustus_masked-scaffold05173-abinit-gene-0.4 augustus_masked-scaffold06103-abinit-gene-0.0 augustus_masked-scaffold06661-abinit-gene-0.0 augustus_masked-scaffold07719-abinit-gene-0.1 augustus_masked-scaffold07856-abinit-gene-0.2 augustus_masked-scaffold07974-abinit-gene-0.0 augustus_masked-scaffold08855-abinit-gene-0.1 augustus_masked-scaffold08962-abinit-gene-0.1 augustus_masked-scaffold09033-abinit-gene-0.1 augustus_masked-scaffold09249-abinit-gene-0.4 augustus_masked-scaffold09315-abinit-gene-0.0 augustus_masked-scaffold09596-abinit-gene-0.3 augustus_masked-scaffold09659-abinit-gene-0.2 augustus_masked-scaffold09793-abinit-gene-0.0 augustus_masked-scaffold11962-abinit-gene-0.4 augustus_masked-scaffold11975-abinit-gene-0.0 augustus_masked-scaffold12078-abinit-gene-0.0 augustus_masked-scaffold12653-abinit-gene-0.0
augustus_masked-scaffold13752-abinit-gene-0.0 augustus_masked-scaffold16659-abinit-gene-0.0 augustus_masked-scaffold17212-abinit-gene-0.0 augustus_masked-scaffold17773-abinit-gene-0.1 augustus_masked-scaffold18601-abinit-gene-0.1 augustus_masked-scaffold18601-abinit-gene-0.2 augustus_masked-scaffold19076-abinit-gene-0.0 augustus_masked-scaffold20780-abinit-gene-0.0 augustus_masked-scaffold20884-abinit-gene-0.0 augustus_masked-scaffold21152-abinit-gene-0.2 augustus_masked-scaffold24175-abinit-gene-0.0 augustus_masked-scaffold26759-abinit-gene-0.0 augustus_masked-scaffold27339-abinit-gene-0.1 augustus_masked-scaffold27540-abinit-gene-0.0 augustus_masked-scaffold27915-abinit-gene-0.0 augustus_masked-scaffold33761-abinit-gene-0.0 augustus_masked-scaffold33831-abinit-gene-0.1 augustus_masked-scaffold37485-abinit-gene-0.0 augustus_masked-scaffold38981-abinit-gene-0.0 augustus_masked-scaffold40588-abinit-gene-0.0 augustus_masked-scaffold41255-abinit-gene-0.0 g10054 g10081 g10159 g10209
g10459 g10516 g10539 g10946 g10997 g11139 g11159 g11198 g11244 g11266 g11298 g11664 g11740 g11871 g11975 g1206 g12170 g12177 g12314 g12416 g12592 g12602 g12715 g12931 g12953
g12954 g12961 g13136 g13341 g13397 g13543 g13563 g13564 g13565 g13765 g13770 g13833 g13961 g14065 g14070 g14148 g14223 g14257 g14604 g14615 g14702 g14847 g15026 g15401 g15464
g15724 g15744 g15767 g15774 g15777 g15966 g16236 g16272 g16416 g16662 g16667 g16668 g16690 g16803 g16816 g17 g1703 g17350 g17478 g17555 g17709 g17759 g17760 g17777 g17897
g18200 g18341 g18396 g18434 g18507 g18632 g18811 g18814 g18977 g19010 g19060 g19095 g19415 g19652 g1971 g19741 g20360 g2037 g20388 g20391 g20392 g20404 g20477 g2053 g20619
g2063 g20715 g20738 g20779 g20985 g21011 g21069 g21115 g21550 g21647 g21650 g21653 g21694 g21695 g22281 g22420 g2245 g22512 g22575 g22594 g22673 g22674 g22719 g22720 g22798
g22965 g22996 g23056 g23139 g23187 g23193 g23421 g23422 g23588 g23673 g23675 g23860 g23861 g24280 g24302 g24387 g24614 g24737 g25007 g25216 g25450 g25828 g25840 g2588 g2589
g25925 g25995 g26180 g26384 g26488 g26492 g26522 g26683 g26708 g26764 g26765 g26792 g27100 g27101 g2713 g27255 g27388 g27486 g27696 g27739 g2781 g27817 g27911 g27951 g27979
g28082 g28256 g28433 g28441 g28443 g28563 g28606 g28665 g28793 g28868 g28988 g29276 g29415 g29438 g29444 g29632 g29633 g2965 g29670 g29701 g29761 g30215 g30422 g30652 g30701
g3071 g3090 g31043 g31314 g31472 g31843 g31992 g3200 g32014 g32015 g32045 g32142 g32192 g32199 g32221 g32226 g32235 g32267 g32380 g32599 g3293 g33031 g33286 g33325 g33437
g33438 g33620 g33660 g33662 g33722 g33723 g33795 g33796 g33912 g33918 g34144 g34147 g34305 g34330 g34331 g34372 g34518 g34566 g34616 g34619 g34709 g34713 g34876 g349 g35000
g35101 g35139 g35215 g35492 g35782 g35870 g35877 g36296 g36789 g36955 g37091 g37092 g3747 g37487 g37588 g37755 g37774 g37917 g38065 g3817 g38317 g38511 g38639 g38643 g38660
g38796 g38801 g38805 g38877 g39101 g39170 g39195 g39238 g39271 g39476 g39518 g39519 g3953 g39701 g39822 g40139 g4028 g40545 g40728 g40745 g40799 g40817 g40858 g40995 g41374
g4156 g41826 g42171 g42351 g42412 g42440 g42452 g42523 g42799 g42858 g42934 g43319 g4339 g4340 g43594 g43616 g43642 g43726 g43786 g43831 g44 g44103 g44165 g44299 g44339
g44421 g44450 g44451 g44497 g44502 g44607 g44729 g45023 g45068 g4542 g45622 g45629 g46034 g46376 g46532 g46581 g46763 g46870 g46975 g46986 g47274 g47405 g47439 g47637 g47695
g47742 g47743 g47807 g47993 g48063 g48077 g48118 g48135 g4814 g48236 g48290 g48376 g4849 g48538 g48592 g48596 g48666 g48915 g48963 g49077 g4918 g49247 g49284 g49487 g49657
g49711 g49712 g49756 g49845 g49855 g49862 g4988 g49886 g50056 g50080 g50122 g50322 g50433 g50521 g50619 g50620 g50842 g50849 g50850 g50876 g50985 g51023 g51091 g51160 g51224
g51254 g51255 g51405 g51578 g52521 g52535 g52536 g52671 g52776 g52777 g52839 g52914 g52937 g52955 g52967 g53206 g53526 g53741 g53838 g53864 g5387 g54049 g54270 g54277 g54291
g54602 g54778 g54930 g54965 g55034 g55166 g55174 g55195 g55252 g55740 g55897 g55903 g56071 g56155 g56240 g56356 g56358 g56581 g56795 g57012 g57033 g57109 g5714 g57186 g57376
g57415 g57583 g57611 g57680 g57729 g57752 g57756 g57855 g57969 g58035 g58174 g58243 g5827 g58303 g58416 g58437 g58561 g58570 g58571 g58630 g58643 g58665 g58698 g58806 g58861
g58984 g59006 g59007 g59091 g59108 g59279 g59500 g5953 g596 g60102 g6014 g60140 g60146 g60513 g60638 g609 g60918 g60929 g61289 g61842 g61924 g61942 g6213 g62184 g62275
g62328 g62329 g62634 g62635 g62753 g62798 g6289 g63072 g63080 g63133 g63692 g63871 g64224 g64379 g64405 g64486 g64663 g64841 g64863 g64864 g64909 g64990 g64991 g65043 g6521
g65292 g6532 g65713 g65734 g65974 g66051 g66077 g66377 g66403 g66593 g66594 g66781 g67333 g67334 g67346 g67428 g67672 g6769 g67904 g67905 g68144 g6850 g6851 g68588 g68731
g68755 g68874 g68995 g69275 g69531 g69557 g69999 g70054 g7012 g7013 g70179 g70524 g70525 g70736 g70820 g71044 g71045 g71183 g71271 g7145 g71549 g71638 g72074 g72112 g72163
g72401 g72556 g72592 g7261 g72652 g7272 g72849 g73080 g73141 g73276 g73394 g73412 g73413 g73973 g73974 g74022 g7422 g74356 g74453 g74542 g74561 g74562 g74817 g74818 g75052
g75133 g75159 g75317 g75324 g75444 g75445 g76088 g76412 g76422 g7655 g7656 g76826 g76915 g76926 g76927 g77011 g77072 g77095 g77127 g77128 g77206 g77207 g77233 g77387 g77388
g77735 g77834 g78000 g78121 g78240 g78334 g7834 g78370 g78506 g78600 g78778 g78865 g78980 g790 g79120 g79223 g79333 g79388 g79420 g79702 g80340 g8160 g8238 g8347 g8542
g8746 g8751 g8759 g877 g966 maker-scaffold00029-augustus-gene-0.34 maker-scaffold00034-augustus-gene-2.7 maker-scaffold00083-augustus-gene-1.35 maker-scaffold00151-snap-gene-0.44 maker-scaffold00169-augustus-gene-1.33 maker-scaffold00200-snap-gene-0.54 maker-scaffold00255-snap-gene-0.42 maker-scaffold00323-augustus-gene-0.47 maker-scaffold00373-snap-gene-0.37 maker-scaffold00391-augustus-gene-0.43 maker-scaffold00393-snap-gene-1.16 maker-scaffold00433-augustus-gene-0.37 maker-scaffold00534-augustus-gene-1.4 maker-scaffold00626-augustus-gene-0.45 maker-scaffold00668-snap-gene-0.46 maker-scaffold00699-snap-gene-0.63 maker-scaffold00748-snap-gene-0.41 maker-scaffold00771-snap-gene-0.35 maker-scaffold00773-snap-gene-0.36 maker-scaffold00788-augustus-gene-0.45
maker-scaffold00802-snap-gene-0.44 maker-scaffold00863-snap-gene-0.35 maker-scaffold00943-augustus-gene-0.27 maker-scaffold00978-snap-gene-0.46 maker-scaffold01009-snap-gene-0.47 maker-scaffold01047-augustus-gene-0.44 maker-scaffold01050-augustus-gene-0.27 maker-scaffold01052-snap-gene-0.32 maker-scaffold01064-snap-gene-0.50 maker-scaffold01068-augustus-gene-0.34 maker-scaffold01087-snap-gene-0.37 maker-scaffold01105-augustus-gene-0.41 maker-scaffold01252-augustus-gene-0.37 maker-scaffold01308-snap-gene-0.35 maker-scaffold01346-augustus-gene-0.28 maker-scaffold01380-snap-gene-0.37 maker-scaffold01469-snap-gene-0.40 maker-scaffold01542-augustus-gene-0.43 maker-scaffold01579-snap-gene-0.35 maker-scaffold01580-snap-gene-0.34 maker-scaffold01596-snap-gene-0.42 maker-scaffold01653-snap-gene-0.37 maker-scaffold01780-augustus-gene-0.16 maker-scaffold01868-snap-gene-0.18 maker-scaffold01915-snap-gene-0.32
maker-scaffold02002-augustus-gene-0.33 maker-scaffold02069-augustus-gene-0.15 maker-scaffold02104-augustus-gene-0.29 maker-scaffold02138-snap-gene-0.33 maker-scaffold02248-snap-gene-0.37 maker-scaffold02334-snap-gene-0.23 maker-scaffold02335-snap-gene-0.32 maker-scaffold02520-snap-gene-0.24 maker-scaffold02576-snap-gene-0.24 maker-scaffold02592-snap-gene-0.19 maker-scaffold02597-augustus-gene-0.28 maker-scaffold02690-augustus-gene-0.15 maker-scaffold02695-augustus-gene-0.27 maker-scaffold02712-augustus-gene-0.32 maker-scaffold02914-snap-gene-0.19 maker-scaffold02961-snap-gene-0.24 maker-scaffold03330-snap-gene-0.23 maker-scaffold03436-snap-gene-0.18 maker-scaffold03560-augustus-gene-0.7 maker-scaffold03662-snap-gene-0.18 maker-scaffold03721-snap-gene-0.34 maker-scaffold03750-augustus-gene-0.19 maker-scaffold03814-augustus-gene-0.23 maker-scaffold04025-augustus-gene-0.23 maker-scaffold04078-augustus-gene-0.16
maker-scaffold04079-snap-gene-0.21 maker-scaffold04215-augustus-gene-0.14 maker-scaffold04224-augustus-gene-0.20 maker-scaffold04243-snap-gene-0.21 maker-scaffold04375-augustus-gene-0.14 maker-scaffold04406-augustus-gene-0.22 maker-scaffold04694-snap-gene-0.21 maker-scaffold04702-snap-gene-0.14 maker-scaffold04876-snap-gene-0.26 maker-scaffold04941-augustus-gene-0.14 maker-scaffold04942-augustus-gene-0.14 maker-scaffold04943-augustus-gene-0.20 maker-scaffold05014-augustus-gene-0.15 maker-scaffold05161-augustus-gene-0.14 maker-scaffold05246-augustus-gene-0.6 maker-scaffold05275-snap-gene-0.9 maker-scaffold05295-augustus-gene-0.26 maker-scaffold05562-snap-gene-0.24 maker-scaffold05754-snap-gene-0.15 maker-scaffold05911-snap-gene-0.17 maker-scaffold06168-augustus-gene-0.19 maker-scaffold06562-snap-gene-0.23 maker-scaffold06577-augustus-gene-0.7 maker-scaffold06773-augustus-gene-0.11 maker-scaffold06774-augustus-gene-0.13
maker-scaffold06937-snap-gene-0.10 maker-scaffold07280-augustus-gene-0.10 maker-scaffold07631-snap-gene-0.5 maker-scaffold07916-augustus-gene-0.8 maker-scaffold07939-augustus-gene-0.10 maker-scaffold07945-snap-gene-0.13 maker-scaffold08114-snap-gene-0.11 maker-scaffold08243-snap-gene-0.15 maker-scaffold08329-snap-gene-0.16 maker-scaffold08587-augustus-gene-0.10 maker-scaffold08774-snap-gene-0.6 maker-scaffold08819-snap-gene-0.11 maker-scaffold09101-snap-gene-0.12 maker-scaffold09831-snap-gene-0.9 maker-scaffold09837-augustus-gene-0.15 maker-scaffold09905-snap-gene-0.7 maker-scaffold10091-augustus-gene-0.5 maker-scaffold10228-snap-gene-0.6 maker-scaffold10241-augustus-gene-0.12 maker-scaffold10840-augustus-gene-0.8 maker-scaffold10852-snap-gene-0.14 maker-scaffold10881-snap-gene-0.12 maker-scaffold10981-snap-gene-0.11 maker-scaffold11258-snap-gene-0.2 maker-scaffold12203-snap-gene-0.11
maker-scaffold12516-augustus-gene-0.2 maker-scaffold12642-snap-gene-0.6 maker-scaffold13815-augustus-gene-0.4 maker-scaffold13824-snap-gene-0.10 maker-scaffold14007-snap-gene-0.9 maker-scaffold14353-augustus-gene-0.7 maker-scaffold14938-snap-gene-0.7 maker-scaffold16025-snap-gene-0.6 maker-scaffold16759-snap-gene-0.6 maker-scaffold17376-snap-gene-0.3 maker-scaffold17543-augustus-gene-0.3 maker-scaffold17653-snap-gene-0.2 maker-scaffold18745-snap-gene-0.9 maker-scaffold18954-snap-gene-0.3 maker-scaffold19345-augustus-gene-0.3 maker-scaffold20711-snap-gene-0.4 maker-scaffold20981-augustus-gene-0.3 maker-scaffold22012-snap-gene-0.3 maker-scaffold22913-snap-gene-0.4 maker-scaffold23692-snap-gene-0.2 maker-scaffold23710-snap-gene-0.6 maker-scaffold23751-snap-gene-0.3 maker-scaffold25179-snap-gene-0.6 maker-scaffold25653-snap-gene-0.3 maker-scaffold26972-snap-gene-0.3
maker-scaffold29228-augustus-gene-0.4 maker-scaffold33294-snap-gene-0.3 maker-scaffold35420-snap-gene-0.1 maker-scaffold37437-snap-gene-0.6 maker-scaffold38523-augustus-gene-0.2 maker-scaffold39364-snap-gene-0.3 snap_masked-scaffold00074-abinit-gene-1.28 snap_masked-scaffold00129-abinit-gene-0.17 snap_masked-scaffold00497-abinit-gene-0.27 snap_masked-scaffold01020-abinit-gene-0.30 snap_masked-scaffold01148-abinit-gene-0.17 snap_masked-scaffold01164-abinit-gene-0.19 snap_masked-scaffold01204-abinit-gene-0.37 snap_masked-scaffold01542-abinit-gene-0.35 snap_masked-scaffold01542-abinit-gene-0.37 snap_masked-scaffold02531-abinit-gene-0.8 snap_masked-scaffold03710-abinit-gene-0.18 snap_masked-scaffold03981-abinit-gene-0.7 snap_masked-scaffold04100-abinit-gene-0.10 snap_masked-scaffold04125-abinit-gene-0.9 snap_masked-scaffold04225-abinit-gene-0.16 snap_masked-scaffold04242-abinit-gene-0.6 snap_masked-scaffold04346-abinit-gene-0.23 snap_masked-scaffold05752-abinit-gene-0.10 snap_masked-scaffold05995-abinit-gene-0.10
snap_masked-scaffold06299-abinit-gene-0.5 snap_masked-scaffold06810-abinit-gene-0.15 snap_masked-scaffold08360-abinit-gene-0.4 snap_masked-scaffold08559-abinit-gene-0.6 snap_masked-scaffold08584-abinit-gene-0.10 snap_masked-scaffold08891-abinit-gene-0.5 snap_masked-scaffold12860-abinit-gene-0.3 snap_masked-scaffold13001-abinit-gene-0.4 snap_masked-scaffold13604-abinit-gene-0.2 snap_masked-scaffold22414-abinit-gene-0.1 snap_masked-scaffold28139-abinit-gene-0.5 snap_masked-scaffold29811-abinit-gene-0.1 snap_masked-scaffold30161-abinit-gene-0.4 snap_masked-scaffold36924-abinit-gene-0.0

Regulon: maker-scaffold01338-snap-gene-0.46 targets
